One subsystem of AGORA2 Natranaerovirga pectinivora DSM 24629, a genome-scale metabolic model of Natranaerovirga pectinivora DSM 24629, version 2.01: 9 reactions and 8 genes.
Reactions are grouped by the subsystem they have in other AGORA2 strains.

reaction | equation | compartment | EC | gene rule | PMID
Acetyl Coenzyme A C-Acetyltransferase | 2 Acetyl-CoA ⇌ Acetoacetyl-CoA + CoA | cytoplasm | 2.3.1.9 | - | -
anthranilate synthase | chorismate + L-glutamine → anthranilate + L-glutamate + H+ + Pyruvate | cytoplasm | 4.1.3.27 | Natranaerovirga_pectinivora_DSM_24629__.RAST.CDS.378 and Natranaerovirga_pectinivora_DSM_24629__.RAST.CDS.379 | -
anthranilate phosphoribosyltransferase | anthranilate + 5-Phospho-alpha-D-ribose 1-diphosphate → Diphosphate + N-(5-Phospho-D-ribosyl)anthranilate | cytoplasm | 2.4.2.18 | Natranaerovirga_pectinivora_DSM_24629__.RAST.CDS.380 | -
phosphoribosylanthranilate isomerase | N-(5-Phospho-D-ribosyl)anthranilate ⇌ 1-(2-Carboxyphenylamino)-1-deoxy-D-ribulose 5-phosphate | cytoplasm | 5.3.1.24 | Natranaerovirga_pectinivora_DSM_24629__.RAST.CDS.382 | -
indole-3-glycerol-phosphate synthase | 1-(2-Carboxyphenylamino)-1-deoxy-D-ribulose 5-phosphate + H+ → C-(3-Indolyl)-glycerol 3-phosphate + CO2 + H2O | cytoplasm | 4.1.1.48 | Natranaerovirga_pectinivora_DSM_24629__.RAST.CDS.381 | -
tryptophan synthase (indoleglycerol phosphate) | C-(3-Indolyl)-glycerol 3-phosphate + L-serine → Glyceraldehyde 3-phosphate + H2O + L-tryptophan | cytoplasm | 4.2.1.20 | (Natranaerovirga_pectinivora_DSM_24629__.RAST.CDS.1979 or Natranaerovirga_pectinivora_DSM_24629__.RAST.CDS.383) and Natranaerovirga_pectinivora_DSM_24629__.RAST.CDS.384 | -
(1S,2R)-1-C-(indol-3-yl)glycerol 3-phosphate | C-(3-Indolyl)-glycerol 3-phosphate ⇌ Glyceraldehyde 3-phosphate + Indole | cytoplasm | 4.2.1.20 | (Natranaerovirga_pectinivora_DSM_24629__.RAST.CDS.383 or Natranaerovirga_pectinivora_DSM_24629__.RAST.CDS.1979) and Natranaerovirga_pectinivora_DSM_24629__.RAST.CDS.384 | -
tryptophan synthase (indole) | Indole + L-serine → H2O + L-tryptophan | cytoplasm | 4.2.1.122, 4.2.1.20 | (Natranaerovirga_pectinivora_DSM_24629__.RAST.CDS.383 or Natranaerovirga_pectinivora_DSM_24629__.RAST.CDS.1979) and Natranaerovirga_pectinivora_DSM_24629__.RAST.CDS.384 | -
anthranilate synthase 2 | chorismate + Ammonium → anthranilate + H2O + H+ + Pyruvate | cytoplasm | 4.1.3.27 | Natranaerovirga_pectinivora_DSM_24629__.RAST.CDS.378 and Natranaerovirga_pectinivora_DSM_24629__.RAST.CDS.379 | -

Subsystem: Tryptophan metabolism